Organism: Salvia bowleyana
Source: MapMan bin assignment (PLAZA 5.0)

Subgroup 1 (6):
SalBow4G1490, SalBow6G0892, SalBow6G1559, SalBow6G5673, SalBow7G1346, SalBow7G3705

Subgroup 2 (1):
SalBow2G2494

Subgroup 3 (9):
SalBow1G7844 SalBow3G4516 SalBow5G4622 SalBow6G4709 SalBow6G5575 SalBow6G5817 SalBow7G1378 SalBow8G0264 SalBow8G1608

Subgroup 4 (1):
SalBow6G5468

Subgroup 5 (18):
SalBow1G2563, SalBow2G0005, SalBow2G1453, SalBow3G1472, SalBow3G1956, SalBow5G0568, SalBow5G1424, SalBow5G1487, SalBow5G3903, SalBow5G5614, SalBow6G0224, SalBow6G3590, SalBow6G6271, SalBow7G0486, SalBow7G4581, SalBow8G3097, SalBow8G4216, SalBow8G4435

Subgroup 6 (1):
SalBow7G0803

Subgroup 7 (4):
SalBow4G2630, SalBow3G0394, SalBow2G3493, SalBow6G7185

Subgroup 8 (6):
SalBow4G0215, SalBow6G2825, SalBow5G4307, SalBow3G1293, SalBow1G1108, SalBow5G5514

Subgroup 9 (1):
SalBow6G2614

Subgroup 10 (4):
SalBow5G5210, SalBow2G3137, SalBow5G1649, SalBow2G0155

MapMan bin: Cell cycle organisation > cell cycle control > cyclin-dependent regulation > cyclin activities
Identifier: 13.1.1.1
Parent bin: Cell cycle organisation > cell cycle control > cyclin-dependent regulation
Child terms with annotated genes: Cell cycle organisation > cell cycle control > cyclin-dependent regulation > cyclin activities > cyclin (CYCA) (6); Cell cycle organisation > cell cycle control > cyclin-dependent regulation > cyclin activities > cyclin (SDS) (1); Cell cycle organisation > cell cycle control > cyclin-dependent regulation > cyclin activities > cyclin (CYCB) (9); Cell cycle organisation > cell cycle control > cyclin-dependent regulation > cyclin activities > cyclin (CYCC) (1); Cell cycle organisation > cell cycle control > cyclin-dependent regulation > cyclin activities > cyclin (CYCD) (18); Cell cycle organisation > cell cycle control > cyclin-dependent regulation > cyclin activities > cyclin (CYCH) (1); Cell cycle organisation > cell cycle control > cyclin-dependent regulation > cyclin activities > cyclin (CYCJ) (4); Cell cycle organisation > cell cycle control > cyclin-dependent regulation > cyclin activities > cyclin (CYCP) (6); Cell cycle organisation > cell cycle control > cyclin-dependent regulation > cyclin activities > cyclin (CYCL) (1); Cell cycle organisation > cell cycle control > cyclin-dependent regulation > cyclin activities > cyclin (CYCT) (4)
